UMP biosynthesis via salvage pathway in Strigamia maritima

Class: Pyrimidine metabolism. Proteins placed by automatic annotation (unreviewed entries).

Sub-pathway: UMP from uridine
Step 1 of 1: uridine/cytidine kinase (EC 2.7.1.48). Genes: SMAR003492 (T1IR11)
  uridine + ATP = UMP + ADP + H(+) [RHEA:16825]
  cytidine + ATP = CMP + ADP + H(+) [RHEA:24674]
Step 1 of 1: uridine/cytidine kinase (EC 2.7.1.48). Genes: SMAR006385 (T1IYR8)
  cytidine + ATP = CMP + ADP + H(+) [RHEA:24674]
  uridine + ATP = UMP + ADP + H(+) [RHEA:16825]
